Pathway: Protein export - Bradyrhizobium yuanmingense CB1024
KEGG pathway byu03060
Organism: Bradyrhizobium yuanmingense CB1024 (Prokaryotes > Bacteria > Alphaproteobacteria > Hyphomicrobiales)
Derived from the reference map by orthology, which does not show that the pathway is active here.
Only part of this genome's gene assignments is listed here.
Class: Genetic Information Processing > Folding, sorting and degradation

[Genes]
* ffs (N2605_01425): signal recognition particle 4.5S RNA [K01983]
* secE (N2605_21010): preprotein translocase subunit SecE [K03073]
* secF (N2605_17895): preprotein translocase subunit SecF [K03074]
* secG (N2605_18210): preprotein translocase subunit SecG [K03075]
* ftsY (N2605_35660): fused signal recognition particle receptor [K03110]
* yajC (N2605_17905): preprotein translocase subunit YajC [K03210]
